CTP biosynthesis via de novo pathway in Halorubrum saccharovorum

Class: Pyrimidine metabolism. Proteins placed by automatic annotation (unreviewed entries).

Sub-pathway: UDP from UMP (UMPK route)
Step 1 of 1: UMP kinase (EC 2.7.4.22). Genes: pyrH (FK85_28600, A0A0F8BGX0)
  UMP + ATP = UDP + ADP [RHEA:24400]

Sub-pathway: CTP from UDP
Step 2 of 2: CTP synthase (glutamine hydrolyzing) (EC 6.3.4.2). Genes: pyrG (FK85_14515, A0A081EY00)
  UTP + L-glutamine + ATP + H2O = CTP + L-glutamate + ADP + phosphate + 2 H(+) [RHEA:26426]
  UTP + NH4(+) + ATP = CTP + ADP + phosphate + 2 H(+) [RHEA:16597]
  L-glutamine + H2O = L-glutamate + NH4(+) [RHEA:15889]
